Cutin, suberine and wax biosynthesis - Populus trichocarpa (black cottonwood)
KEGG pathway pop00073
Organism: Populus trichocarpa (black cottonwood) (Eukaryotes > Plants > Eudicots > Willow family)
Derived from the reference map by orthology, which does not show that the pathway is active here.
Class: Metabolism > Lipid metabolism

Reactions:
- Long-chain aldehyde => Alkane. Long-chain aldehyde <=> Alkane + CO (R09466, EC 4.1.99.5). Catalysed by aldehyde decarbonylase: 18105329, 18105332, 7463394.
- Long-chain acyl-CoA + Primary alcohol => Wax ester. Long-chain acyl-CoA + Long-chain alcohol <=> CoA + Wax ester (R13459, EC 2.3.1.75). Catalysed by long-chain-alcohol O-fatty-acyltransferase: 7471477.
- Hexadecanoic acid => 16-Hydroxypalmitate. Hexadecanoic acid + [Reduced NADPH---hemoprotein reductase] + Oxygen <=> 16-Hydroxypalmitate + [Oxidized NADPH---hemoprotein reductase] + H2O (R09451, EC 1.14.14.80, 1.14.-.-). Catalysed by fatty acid omega-hydroxylase: 7458180, 7496976; long-chain fatty acid omega-monooxygenase: 7460700.
- Feruloyl-CoA + 16-Hydroxypalmitate => 16-Feruloyloxypalmitate. Feruloyl-CoA + 16-Hydroxypalmitate <=> CoA + 16-Feruloyloxypalmitate (R09106, EC 2.3.1.188). Catalysed by omega-hydroxypalmitate O-feruloyl transferase: 112327857, 18100393, 7456253, 7456620, 7459488, 7469323.
- 16-Hydroxypalmitate <=> 16-Oxopalmitate (R09448, EC 1.1.-.-). Catalysed by fatty acid omega-hydroxy dehydrogenase: 18094858, 18096754.
- 16-Hydroxypalmitate => 10,16-Dihydroxyhexadecanoic acid. 16-Hydroxypalmitate + NADPH + Oxygen + H+ <=> 10,16-Dihydroxyhexadecanoic acid + NADP+ + H2O (R09460, EC 1.14.-.-). Catalysed by cytochrome P450 family 77 subfamily A: 7479071, 7479073, 7494899.
- (9Z)-Octadecenoic acid => 18-Hydroxyoleate. (9Z)-Octadecenoic acid + [Reduced NADPH---hemoprotein reductase] + Oxygen <=> 18-Hydroxyoleate + [Oxidized NADPH---hemoprotein reductase] + H2O (R09452, EC 1.14.14.80). Catalysed by long-chain fatty acid omega-monooxygenase: 7468004, 7481488; long-chain fatty acid omega-monooxygenase: 7460700.
- 18-Hydroxyoleate <=> 18-Oxooleate (R09455, EC 1.1.-.-). Catalysed by fatty acid omega-hydroxy dehydrogenase: 18094858, 18096754.
- 18-Hydroxyoleate => 9,10-Epoxy-18-hydroxystearate. 18-Hydroxyoleate + Lipid hydroperoxide <=> 9,10-Epoxy-18-hydroxystearate + Alcohol (R09463, EC 1.11.2.3). Catalysed by peroxygenase: 7459986, 7462682, 7482909.
- Docosanoic acid => 22-Hydroxydocosanoate. Docosanoic acid + NADPH + Oxygen + H+ <=> 22-Hydroxydocosanoate + NADP+ + H2O (R09454, EC 1.14.-.-). Catalysed by fatty acid omega-hydroxylase: 7457181, 7486378.
- 22-Hydroxydocosanoate <=> 22-Oxodocosanoate (R09456, EC 1.1.-.-). Catalysed by fatty acid omega-hydroxy dehydrogenase: 18094858, 18096754.
- (9Z)-Octadecenoic acid => 9,10-Epoxystearate. (9Z)-Octadecenoic acid + Lipid hydroperoxide <=> 9,10-Epoxystearate + Alcohol (R09462, EC 1.11.2.3). Catalysed by peroxygenase: 7459986, 7462682, 7482909.
- 9,10-Epoxystearate => 9,10-Epoxy-18-hydroxystearate. 9,10-Epoxystearate + NADPH + Oxygen + H+ <=> 9,10-Epoxy-18-hydroxystearate + NADP+ + H2O (R09453, EC 1.14.-.-). Catalysed by fatty acid omega-hydroxylase: 18099663, 18099665, 7471991, 7479985.
- Long-chain acyl-CoA <=> Wax ester (R09474, EC 2.3.1.20). Catalysed by diacylglycerol/phytol O-acyltransferase: 18098903, 18098904, 18107129, 18110994, 7473916, 7473917, 7495816, 7495817, 7495818.
- Long-chain acyl-CoA => Long-chain alcohol. Long-chain acyl-CoA + 2 NADPH + 2 H+ <=> Long-chain alcohol + 2 NADP+ + CoA (R10104, EC 1.2.1.84). Catalysed by alcohol-forming fatty acyl-CoA reductase: 18108459, 7455623, 7458908, 7469910, 7474947, 7474948, 7479040, 7479041.

Compounds on the reference map, across all species:
Hexadecanoic acid; Long-chain alcohol; Feruloyl-CoA; Long-chain aldehyde; (9Z)-Octadecenoic acid; Alkane; Ketone; Secondary alcohol; Wax ester; Long-chain acyl-CoA; Docosanoic acid; 10,16-Dihydroxyhexadecanoic acid; 16-Feruloyloxypalmitate; 16-Hydroxypalmitate; 9,10-Epoxystearate; 16-Oxopalmitate; Hexadecanedioate; 18-Hydroxyoleate; 18-Oxooleate; Octadec-9-ene-1,18-dioic-acid; 9,10-Epoxy-18-hydroxystearate; 9,10,18-Trihydroxystearate; 9,10-Dihydroxystearate; 22-Hydroxydocosanoate; 22-Oxodocosanoate; Docosanedioate; Diketone

Related pathways:
- Fatty acid elongation; Phenylpropanoid biosynthesis; Biosynthesis of unsaturated fatty acids
